cokagem C.okamuranus carotenoid curated: fatty acid biosynthesis initiation I
Organism: Cladosiphon okamuranus
3 reactions and 25 genes.

reaction | equation | compartment | EC | gene rule | PMID
RXN0-5055: acetyl-CoA carboxyltransferase | acetyl-CoA + a [carboxyl-carrier protein dimer]-N6-carboxybiotinyl-L-lysine -> malonyl-CoA + a [biotin carboxyl-carrier-protein dimer]-N6-biotinyl-L-lysine | cytosol | - | (g12762.t1) or (g18782.t1) or (g12763.t1) or (g7387.t1) or (g18781.t1) | -
MALONYL-COA-ACP-TRANSACYL-RXN: fatty acid synthase | a holo-[acyl-carrier protein] + malonyl-CoA -> CoA + a malonyl-[acp] | cytosol | - | (g6474.t1) or (g8072.t1) or (g11727.t1) or (g11727.t2) or (g6627.t1) or (g12369.t1) or (g4110.t1) or (g4145.t1) or (g9383.t1) or (g16194.t1) or (g4673.t1) or (g11832.t1) or (g9793.t1) or (g9620.t1) or (g6672.t1) or (g5720.t1) or (g10418.t1) or (g12855.t1) or (g7739.t1) or (g7801.t1) | -
2.3.1.180-RXN: β-ketoacyl-ACP synthase | a malonyl-[acp] + H+ + acetyl-CoA -> CoA + CO2 + an acetoacetyl-[acp] | cytosol | - | g9383.t1 | -

Genes: g9383.t1, g6474.t1, g8072.t1, g11727.t1, g11727.t2, g6627.t1, g12369.t1, g4110.t1, g4145.t1, g16194.t1, g4673.t1, g11832.t1, g9793.t1, g9620.t1, g6672.t1, g5720.t1, g10418.t1, g12855.t1, g7739.t1, g7801.t1, g12762.t1, g18782.t1, g12763.t1, g7387.t1, g18781.t1